# Fructose and mannose metabolism - Sphingomonas nostoxanthinifaciens
KEGG pathway snos00051
Organism: Sphingomonas nostoxanthinifaciens (Prokaryotes > Bacteria > Alphaproteobacteria > Sphingomonas)
The steps and any description are KEGG's general ones. This genome's genes are matched to them by orthology.
Only part of this genome's gene assignments is listed here.
Class: Metabolism > Carbohydrate metabolism

Reactions
* GDP-mannose => GDP-4-dehydro-6-deoxy-D-mannose. GDP-mannose <=> GDP-4-dehydro-6-deoxy-D-mannose + H2O (R00888, EC 4.2.1.47). Catalysed by GDPmannose 4,6-dehydratase: gmd (K8P63_01930).
* D-Fructose 1,6-bisphosphate => D-Fructose 6-phosphate. D-Fructose 1,6-bisphosphate + H2O <=> D-Fructose 6-phosphate + Orthophosphate (R00762, EC 3.1.3.11). Catalysed by fructose-1,6-bisphosphatase II / sedoheptulose-1,7-bisphosphatase: glpX (K8P63_14120).
* D-Fructose 1,6-bisphosphate <=> D-Glyceraldehyde 3-phosphate. D-Fructose 1,6-bisphosphate <=> Glycerone phosphate + D-Glyceraldehyde 3-phosphate (R01068, EC 4.1.2.13). Catalysed by fructose-bisphosphate aldolase, class I: K8P63_17050.
* D-Glyceraldehyde 3-phosphate <=> Glycerone phosphate (R01015, EC 5.3.1.1). Catalysed by triosephosphate isomerase (TIM): tpiA (K8P63_03780).
* D-Fructose 1-phosphate <=> Glycerone phosphate + D-Glyceraldehyde (R02568, EC 4.1.2.13). Catalysed by fructose-bisphosphate aldolase, class I: K8P63_17050.
* D-Mannose => D-Mannose 6-phosphate. Protein N(pi)-phospho-L-histidine + D-Mannose <=> Protein histidine + D-Mannose 6-phosphate (R02630, EC 2.7.1.191). Catalysed by mannose PTS system EIIA component: K8P63_07875.
* L-Rhamnonate => 2-Dehydro-3-deoxy-L-rhamnonate. L-Rhamnonate <=> 2-Dehydro-3-deoxy-L-rhamnonate + H2O (R03774, EC 4.2.1.90). Catalysed by L-rhamnonate dehydratase: rhmD (K8P63_02110).
* 2,4-Diketo-3-deoxy-L-fuconate => (S)-Lactate. 2,4-Diketo-3-deoxy-L-fuconate + H2O <=> (S)-Lactate + Pyruvate (R10691, EC 3.7.1.26). Catalysed by 2,4-didehydro-3-deoxy-L-rhamnonate hydrolase: K8P63_02105.
* alpha-D-Glucose <=> D-Fructose (R00878, EC 5.3.1.5). Catalysed by xylose isomerase: xylA (K8P63_08600).
* D-Allose 6-phosphate <=> D-Allulose 6-phosphate (R09030, EC 5.3.1.6). Catalysed by ribose 5-phosphate isomerase B: rpiB (K8P63_19790).
* D-Mannitol 1-phosphate <=> Mannitol. D-Mannitol 1-phosphate + H2O <=> Mannitol + Orthophosphate (R02167, EC 3.1.3.22). Catalysed by mannitol-1-/sugar-/sorbitol-6-phosphatase: K8P63_00725.
